(R)-mevalonate biosynthesis in Phytophthora palmivora

Class: Metabolic intermediate biosynthesis. Proteins placed by automatic annotation (unreviewed entries).

Sub-pathway: (R)-mevalonate from acetyl-CoA
Step 2 of 3: hydroxymethylglutaryl-CoA synthase (EC 2.3.3.10). Genes: PHPALM_31099 (A0A2P4X3F4)
  acetoacetyl-CoA + acetyl-CoA + H2O = (3S)-3-hydroxy-3-methylglutaryl-CoA + CoA + H(+) [RHEA:10188]
